Regulation of leaf development

Organism: Cucumis sativus
Source: Plant Reactome R-CSA-9627657; GO: leaf development (GO:0048366)

Inferred computationally, by protein orthology, from the curated rice pathway; names of forms and residue numbers follow that pathway's proteins.

Parent pathway: Vegetative structure development
Contains the pathways:
- Trans-zeatin biosynthesis

Members (sub-pathways included) (1): LOC101213604